Other glycan degradation - Leuconostoc mesenteroides subsp. mesenteroides ATCC 8293
KEGG pathway lme00511
Organism: Leuconostoc mesenteroides subsp. mesenteroides ATCC 8293 (Prokaryotes > Bacteria > Bacilli > Leuconostoc)
Derived from the reference map by orthology, which does not show that the pathway is active here.
Class: Metabolism > Glycan biosynthesis and metabolism

## Genes
LEUM_1316: Beta-galactosidase [K01190; EC 3.2.1.23]
